Organism: Candidatus Methylopumilus planktonicus. Proteins placed by automatic annotation (unreviewed entries).

Member: 3-deoxy-8-phosphooctulonate synthase (EC 2.5.1.55). Genes: kdsA (BN1208_0629, A0A0D6EUW9)
  D-arabinose 5-phosphate + phosphoenolpyruvate + H2O = 3-deoxy-alpha-D-manno-2-octulosonate-8-phosphate + phosphate [RHEA:14053]

Pathway: lipopolysaccharide biosynthesis (bacterial outer membrane biogenesis) in Candidatus Methylopumilus planktonicus.
